Organism: Spirodela polyrhiza
Source: PlantRegMap
Method: promoter scan with the factor's binding motif, no further support

Genes with the motif in their promoter (670):
Spipo24G0009800, Spipo9G0014600, Spipo14G0022600, Spipo23G0020300, Spipo6G0010000, Spipo3G0055000, Spipo13G0032500, Spipo4G0008700, Spipo8G0001900, Spipo15G0012400, Spipo13G0031900, Spipo25G0005900, Spipo16G0033700, Spipo11G0032700, Spipo1G0060600, Spipo16G0000900, Spipo19G0014300, Spipo5G0034800, Spipo16G0046900, Spipo9G0035500, Spipo24G0000600, Spipo20G0035000, Spipo10G0008000, Spipo14G0024700, Spipo11G0031000,
Spipo10G0037600, Spipo4G0073800, Spipo0G0043700, Spipo10G0026000, Spipo2G0013700, Spipo5G0048800, Spipo14G0006100, Spipo21G0031900, Spipo13G0046000, Spipo2G0001800, Spipo4G0110500, Spipo14G0042900, Spipo1G0054100, Spipo16G0025300, Spipo23G0019000, Spipo23G0032200, Spipo5G0069300, Spipo16G0027600, Spipo3G0054600, Spipo3G0005400, Spipo6G0002200, Spipo1G0035000, Spipo5G0012300, Spipo3G0027700, Spipo1G0089700,
Spipo21G0031600, Spipo3G0060300, Spipo19G0011000, Spipo25G0011500, Spipo6G0041900, Spipo6G0058500, Spipo1G0114800, Spipo2G0052400, Spipo12G0021900, Spipo2G0012500, Spipo23G0032000, Spipo7G0018200, Spipo10G0025300, Spipo27G0004300, Spipo2G0016700, Spipo20G0025100, Spipo10G0009800, Spipo9G0059300, Spipo22G0033400, Spipo4G0082200, Spipo9G0055700, Spipo21G0029400, Spipo4G0111800, Spipo3G0005800, Spipo2G0030200,
Spipo1G0107200, Spipo5G0051700, Spipo0G0148400, Spipo4G0051100, Spipo0G0085200, Spipo17G0003700, Spipo17G0018700, Spipo8G0016100, Spipo18G0027800, Spipo11G0023600, Spipo21G0013100, Spipo6G0068100, Spipo21G0011600, Spipo15G0012300, Spipo24G0021700, Spipo11G0049000, Spipo9G0021800, Spipo24G0009200, Spipo7G0063000, Spipo13G0053000, Spipo9G0048000, Spipo23G0042900, Spipo30G0006600, Spipo9G0054200, Spipo21G0010200,
Spipo4G0099000, Spipo0G0148500, Spipo5G0030000, Spipo15G0024900, Spipo18G0024500, Spipo19G0025100, Spipo6G0072400, Spipo21G0036900, Spipo0G0167900, Spipo4G0052900, Spipo19G0012300, Spipo1G0121700, Spipo22G0016600, Spipo24G0009700, Spipo3G0011000, Spipo16G0038700, Spipo0G0106300, Spipo19G0009900, Spipo19G0035300, Spipo3G0004900, Spipo11G0035500, Spipo9G0068500, Spipo7G0013400, Spipo5G0069200, Spipo2G0095400,
Spipo3G0102000, Spipo6G0001000, Spipo4G0113500, Spipo10G0034800, Spipo11G0033000, Spipo27G0014800, Spipo10G0056500, Spipo22G0004300, Spipo1G0032400, Spipo32G0007400, Spipo5G0046700, Spipo31G0003800, Spipo7G0062200, Spipo5G0053600, Spipo5G0052900, Spipo21G0036800, Spipo19G0023500, Spipo5G0074000, Spipo0G0113000, Spipo10G0041000, Spipo23G0021400, Spipo8G0022300, Spipo3G0102400, Spipo6G0040600, Spipo23G0029500,
Spipo8G0022100, Spipo1G0032900, Spipo8G0031700, Spipo17G0041800, Spipo23G0023400, Spipo3G0036900, Spipo27G0004400, Spipo21G0006600, Spipo20G0011500, Spipo1G0103100, Spipo9G0040500, Spipo22G0034900, Spipo3G0026300, Spipo9G0062200, Spipo6G0028400, Spipo27G0001600, Spipo8G0027500, Spipo2G0094300, Spipo0G0084800, Spipo24G0010400, Spipo10G0056700, Spipo29G0014400, Spipo4G0109900, Spipo1G0034700, Spipo16G0025200,
Spipo3G0023000, Spipo26G0025700, Spipo0G0088300, Spipo14G0047500, Spipo27G0000600, Spipo12G0040800, Spipo9G0051200, Spipo15G0026500, Spipo5G0014900, Spipo4G0098900, Spipo26G0006000, Spipo8G0018300, Spipo4G0088000, Spipo3G0106300, Spipo4G0044100, Spipo0G0094100, Spipo13G0009100, Spipo9G0016500, Spipo6G0031400, Spipo17G0042800, Spipo9G0060400, Spipo10G0037300, Spipo11G0011700, Spipo4G0064000, Spipo2G0009800,
Spipo3G0068200, Spipo18G0033400, Spipo12G0020500, Spipo2G0047800, Spipo29G0018600, Spipo18G0018400, Spipo24G0032100, Spipo10G0017800, Spipo9G0007700, Spipo7G0022400, Spipo16G0034200, Spipo6G0006800, Spipo6G0012300, Spipo7G0051700, Spipo1G0003700, Spipo16G0049600, Spipo2G0014700, Spipo8G0008600, Spipo9G0034900, Spipo0G0184700, Spipo8G0010500, Spipo4G0063400, Spipo4G0083100, Spipo2G0052500, Spipo3G0037100,
Spipo31G0006000, Spipo6G0048700, Spipo1G0030400, Spipo13G0040900, Spipo0G0174100, Spipo0G0113100, Spipo23G0011400, Spipo5G0046500, Spipo6G0035900, Spipo31G0004900, Spipo4G0012800, Spipo31G0003200, Spipo29G0005000, Spipo3G0085800, Spipo15G0044000, Spipo2G0036100, Spipo8G0011100, Spipo14G0051100, Spipo22G0022100, Spipo17G0027600, Spipo14G0045700, Spipo15G0022900, Spipo9G0047600, Spipo4G0047900, Spipo30G0002800,
Spipo0G0184500, Spipo22G0002600, Spipo2G0117200, Spipo11G0030300, Spipo7G0003000, Spipo2G0026500, Spipo2G0063000, Spipo17G0017300, Spipo30G0002900, Spipo11G0004200, Spipo30G0001800, Spipo4G0096700, Spipo1G0089100, Spipo4G0015100, Spipo1G0109100, Spipo10G0001700, Spipo0G0043800, Spipo0G0117200, Spipo8G0024500, Spipo22G0002100, Spipo28G0022500, Spipo19G0006100, Spipo26G0027500, Spipo17G0041700, Spipo19G0032600,
Spipo3G0083800, Spipo4G0034900, Spipo11G0015500, Spipo12G0055000, Spipo3G0078100, Spipo8G0021800, Spipo9G0051300, Spipo27G0006000, Spipo0G0186700, Spipo20G0015600, Spipo0G0176900, Spipo27G0000700, Spipo2G0079600, Spipo30G0004200, Spipo13G0020100, Spipo2G0124200, Spipo8G0044900, Spipo15G0029500, Spipo23G0021300, Spipo5G0057900, Spipo6G0017300, Spipo4G0074800, Spipo13G0037900, Spipo18G0000800, Spipo12G0017500,
Spipo14G0033700, Spipo3G0065700, Spipo3G0052500, Spipo11G0046500, Spipo5G0013100, Spipo1G0027800, Spipo30G0006900, Spipo31G0008200, Spipo24G0001700, Spipo24G0016800, Spipo25G0019100, Spipo5G0061100, Spipo23G0017600, Spipo12G0008200, Spipo19G0011600, Spipo0G0039600, Spipo3G0113600, Spipo6G0028300, Spipo14G0025200, Spipo1G0099700, Spipo4G0067000, Spipo21G0032300, Spipo20G0007400, Spipo0G0013100, Spipo8G0038500,
Spipo20G0020600, Spipo20G0006700, Spipo4G0110700, Spipo0G0067500, Spipo8G0066500, Spipo26G0013700, Spipo1G0006500, Spipo7G0057400, Spipo2G0120400, Spipo15G0009100, Spipo12G0000800, Spipo15G0027200, Spipo4G0040500, Spipo11G0005800, Spipo19G0006600, Spipo8G0049800, Spipo26G0006300, Spipo20G0006600, Spipo2G0017200, Spipo14G0035600, Spipo7G0061200, Spipo3G0045400, Spipo0G0183800, Spipo3G0049600, Spipo10G0040500,
Spipo8G0003400, Spipo3G0061100, Spipo8G0051800, Spipo0G0065300, Spipo0G0173400, Spipo3G0048200, Spipo12G0001100, Spipo12G0040100, Spipo18G0001400, Spipo6G0039900, Spipo31G0005000, Spipo6G0016000, Spipo5G0061700, Spipo16G0048900, Spipo12G0026200, Spipo11G0006600, Spipo14G0018800, Spipo11G0032300, Spipo2G0002000, Spipo20G0017800, Spipo24G0030800, Spipo8G0049700, Spipo4G0002200, Spipo2G0024900, Spipo15G0011000,
Spipo9G0059800, Spipo4G0073500, Spipo13G0015300, Spipo16G0015000, Spipo3G0093100, Spipo15G0020800, Spipo16G0019700, Spipo1G0038000, Spipo2G0052600, Spipo19G0006200, Spipo10G0035200, Spipo2G0110600, Spipo11G0028700, Spipo16G0039400, Spipo3G0001600, Spipo20G0031100, Spipo19G0030300, Spipo0G0074700, Spipo15G0011700, Spipo8G0033500, Spipo4G0086000, Spipo2G0043700, Spipo4G0005000, Spipo2G0047100, Spipo28G0000900,
Spipo23G0027500, Spipo0G0181400, Spipo30G0014100, Spipo13G0015100, Spipo0G0184600, Spipo0G0106800, Spipo20G0022300, Spipo5G0053400, Spipo17G0020300, Spipo0G0124800, Spipo8G0041700, Spipo15G0029600, Spipo29G0013900, Spipo5G0042200, Spipo11G0022800, Spipo13G0009200, Spipo28G0015900, Spipo19G0023600, Spipo9G0043500, Spipo0G0115300, Spipo8G0002700, Spipo7G0025300, Spipo27G0016100, Spipo9G0036400, Spipo14G0023700,
Spipo0G0099700, Spipo24G0017300, Spipo22G0031800, Spipo3G0058300, Spipo17G0021600, Spipo26G0005200, Spipo2G0065600, Spipo13G0020000, Spipo3G0042900, Spipo11G0058000, Spipo5G0037500, Spipo14G0041800, Spipo2G0022300, Spipo3G0076700, Spipo9G0039900, Spipo17G0024000, Spipo12G0058500, Spipo28G0013400, Spipo9G0063300, Spipo5G0009400, Spipo0G0115800, Spipo3G0035600, Spipo1G0002500, Spipo10G0009500, Spipo8G0032200,
Spipo16G0054200, Spipo2G0086200, Spipo30G0008100, Spipo11G0021700, Spipo13G0045500, Spipo11G0059400, Spipo29G0021300, Spipo4G0057700, Spipo31G0000300, Spipo2G0082200, Spipo22G0041100, Spipo2G0026100, Spipo0G0178700, Spipo30G0001300, Spipo2G0088300, Spipo1G0019100, Spipo2G0064300, Spipo2G0083500, Spipo1G0079600, Spipo16G0016600, Spipo1G0024900, Spipo13G0036700, Spipo1G0069500, Spipo0G0176700, Spipo13G0016000,
Spipo11G0040500, Spipo16G0023700, Spipo27G0010700, Spipo5G0002900, Spipo7G0048500, Spipo16G0010600, Spipo6G0042000, Spipo24G0008800, Spipo0G0140000, Spipo32G0006000, Spipo4G0099500, Spipo1G0030500, Spipo6G0020100, Spipo12G0001700, Spipo2G0050500, Spipo12G0025400, Spipo7G0068900, Spipo9G0002300, Spipo2G0046200, Spipo3G0008000, Spipo9G0063900, Spipo11G0017400, Spipo0G0040700, Spipo13G0045000, Spipo1G0010900,
Spipo7G0040100, Spipo19G0011800, Spipo5G0025000, Spipo24G0022200, Spipo6G0072200, Spipo2G0088700, Spipo2G0022400, Spipo22G0024500, Spipo2G0121200, Spipo25G0010800, Spipo1G0097200, Spipo10G0036000, Spipo22G0007300, Spipo10G0004100, Spipo5G0058000, Spipo6G0034500, Spipo27G0012000, Spipo22G0001800, Spipo18G0001500, Spipo3G0065400, Spipo15G0018400, Spipo22G0008600, Spipo25G0013600, Spipo12G0039100, Spipo3G0093200,
Spipo3G0059200, Spipo11G0016500, Spipo7G0034200, Spipo1G0070400, Spipo22G0040700, Spipo2G0100300, Spipo9G0044200, Spipo28G0024900, Spipo24G0003800, Spipo2G0013100, Spipo0G0042200, Spipo23G0003900, Spipo2G0011400, Spipo7G0021700, Spipo5G0054500, Spipo8G0058400, Spipo2G0067900, Spipo2G0008700, Spipo13G0016400, Spipo27G0008400, Spipo15G0015100, Spipo17G0044700, Spipo15G0006200, Spipo10G0002200, Spipo2G0092300,
Spipo2G0026900, Spipo9G0002000, Spipo31G0006100, Spipo20G0032300, Spipo19G0028800, Spipo3G0029300, Spipo8G0020100, Spipo11G0027800, Spipo22G0032700, Spipo14G0010800, Spipo18G0036800, Spipo15G0019700, Spipo11G0046100, Spipo15G0021800, Spipo17G0036600, Spipo16G0048600, Spipo1G0094400, Spipo2G0014900, Spipo8G0027300, Spipo15G0000500, Spipo16G0014900, Spipo3G0058200, Spipo1G0060800, Spipo2G0118400, Spipo17G0023100,
Spipo0G0114400, Spipo27G0004000, Spipo11G0017700, Spipo4G0008300, Spipo1G0017500, Spipo9G0067100, Spipo0G0125500, Spipo12G0022500, Spipo9G0007100, Spipo0G0021400, Spipo2G0024800, Spipo0G0126800, Spipo6G0022000, Spipo11G0031100, Spipo20G0033000, Spipo8G0052600, Spipo3G0087800, Spipo12G0038700, Spipo0G0125600, Spipo1G0096300, Spipo0G0148600, Spipo6G0010500, Spipo12G0013100, Spipo24G0015800, Spipo21G0004000,
Spipo17G0040500, Spipo22G0010200, Spipo0G0030600, Spipo12G0000400, Spipo17G0005600, Spipo9G0050100, Spipo4G0079100, Spipo28G0004800, Spipo14G0052300, Spipo4G0107500, Spipo26G0019700, Spipo1G0021600, Spipo10G0050200, Spipo5G0002200, Spipo11G0020400, Spipo27G0014200, Spipo0G0057400, Spipo16G0053200, Spipo9G0007200, Spipo22G0030300, Spipo14G0018900, Spipo2G0094100, Spipo8G0028200, Spipo0G0029300, Spipo1G0106800,
Spipo3G0002500, Spipo23G0016800, Spipo12G0002400, Spipo4G0050500, Spipo9G0044500, Spipo0G0156800, Spipo16G0054500, Spipo0G0176600, Spipo0G0085900, Spipo3G0035500, Spipo1G0083500, Spipo14G0002800, Spipo11G0055600, Spipo8G0014000, Spipo2G0016800, Spipo20G0034300, Spipo23G0020000, Spipo6G0000900, Spipo19G0009700, Spipo0G0011900, Spipo1G0123600, Spipo22G0011200, Spipo23G0017200, Spipo18G0017200, Spipo15G0040000,
Spipo11G0004700, Spipo1G0011500, Spipo4G0020900, Spipo17G0017700, Spipo16G0038800, Spipo27G0010300, Spipo12G0036700, Spipo0G0018300, Spipo1G0115800, Spipo22G0024400, Spipo15G0009600, Spipo4G0053900, Spipo2G0125100, Spipo28G0018300, Spipo9G0043400, Spipo10G0050900, Spipo13G0031200, Spipo13G0045400, Spipo31G0000100, Spipo4G0115800

Regulon: Spipo20G0020600 targets
